Dafachronic acid biosynthesis in Salmo trutta

Class: Steroid hormone biosynthesis. Proteins placed by automatic annotation (unreviewed entries).

Member: cholesterol 7-desaturase (EC 1.14.19.21). Genes: zgc:92275 (A0A674AIY4)
  cholesterol + NADPH + O2 + H(+) = 7-dehydrocholesterol + NADP(+) + 2 H2O [RHEA:45024]
  cholesterol + NADH + O2 + H(+) = 7-dehydrocholesterol + NAD(+) + 2 H2O [RHEA:51644]
